Acylcarnitine 4-Methylheptanoylcarnitine (SMP0123836, PW125292)

Organism: Homo sapiens
Category: Metabolite Pathway / Metabolic

Summary:
4-Methylheptanoylcarnitine is an acylcarnitine. The general role of acylcarnitines is to transport acyl-groups, organic acids and fatty acids, from the cytoplasm into the mitochondria so that they can be broken down to produce energy. As part of this process, 4-methylheptanoic acid is first transported into the cell via the long-chain fatty acid transport protein 1 (FATP1). Once inside the cell it undergoes a reaction to form an acyl-CoA derivative called 4-methylheptanoyl-CoA. This reaction is facilitated by the long-chain fatty-acid CoA ligase 1 protein, which adds a CoA moiety to appropriate acyl groups. Many acyl-CoA groups will then further react with other zwitterionic compounds such as carnitine (to form acylcarnitines) and amino acids (to form acyl amides). The carnitine needed to form acylcarnitines inside the cell is transported into the cell by the organic cation/carnitine transporter 2. In forming an acylcarnitine derivative, 4-methylheptanoyl-CoA reacts with L-carnitine to form 4-methylheptanoylcarnitine. This reaction is catalyzed by carnitine O-palmitoyltransferase. This enzyme resides in the mitochondrial outer membrane. While this reaction takes place, the 4-methylheptanoylcarnitine is moved into the mitochondrial intermembrane space. Following the reaction, the newly synthesized acylcarnitine is transported into the mitochondrial matrix by a mitochondrial carnitine/acylcarnitine carrier protein found in the mitochondrial inner membrane. Once in the matrix, 4-methylheptanoylcarnitine can react with the carnitine O-palmitoyltransferase 2 enzyme found in the mitochondrial inner membrane to once again form 4-methylheptanoyl-CoA and L-carnitine. 4-Methylheptanoyl-CoA then enters into the mitochondrial beta-oxidation pathway to form aceytl-CoA. Acetyl-CoA can go on to enter the TCA cycle, or it can react with L-carnitine to form L-acetylcarnitine in a reaction catalyzed by Carnitine O-acetyltransferase. This reaction can occur in both directions, and L-acetylcarnitine and CoA can react to form acetyl-CoA and L-carnitine in certain circumstances. Finally, acetyl-CoA in the cytosol can be catalyzed by acetyl-CoA carboxylase 1 to form malonyl-CoA, which inhibits the action of carnitine O-palmitoyltransferase 1, thereby preventing 4-methylheptanoylcarnitine from forming and thereby preventing it from being transported into the mitochondria.

Reactions among these elements:
1. Malonyl-CoA => Acetyl-CoA + Carbon dioxide; enzyme: Malonyl-CoA decarboxylase, mitochondrial (MLYCD)
2. Acetyl-CoA + L-Carnitine <=> L-Acetylcarnitine + Coenzyme A; enzyme: Carnitine O-acetyltransferase (CRAT)
3. L-Acetylcarnitine + L-Carnitine => Acetyl-CoA + Coenzyme A; enzyme: Carnitine O-acetyltransferase (CRAT)
4. Acetyl-CoA => Malonyl-CoA; enzyme: Acetyl-CoA carboxylase 1 (ACACA)

Proteins:
Carnitine O-palmitoyltransferase 1, liver isoform (CPT1A, P50416); Long-chain fatty acid transport protein 1 (SLC27A1, Q6PCB7); Mitochondrial carnitine/acylcarnitine carrier protein (SLC25A20, O43772); Long-chain-fatty-acid--CoA ligase 1 (ACSL1, P33121); Acetyl-CoA carboxylase 1 (ACACA, Q13085); Malonyl-CoA decarboxylase, mitochondrial (MLYCD, O95822); Carnitine O-palmitoyltransferase 2, mitochondrial (CPT2, P23786); Carnitine O-acetyltransferase (CRAT, P43155); Transporter

Genes in the diagram:
SLC22A5

Compounds and other labels in the diagram:
Acetyl-CoA; Adenosine monophosphate; Adenosine triphosphate; Biotin; Carbon dioxide; Coenzyme A; Fatty Acids; L-Acetylcarnitine; L-Carnitine; Magnesium; Malonyl-CoA; Manganese; Pyrophosphate

References:
PMID 1607358, PMID 8584017, PMID 14702039, PMID 12189492, PMID 7892212